# Terpenoid backbone biosynthesis - Empedobacter falsenii
KEGG pathway efal00900
Organism: Empedobacter falsenii (Prokaryotes > Bacteria > Bacteroidota > Empedobacter)
Derived from the reference map by orthology, which does not show that the pathway is active here.
Only part of this genome's gene assignments is listed here.
Class: Metabolism > Metabolism of terpenoids and polyketides

## C10-C20 isoprenoid biosynthesis, bacteria (module M00364, complete in this genome)
Step 1: Dimethylallyl diphosphate + Isopentenyl diphosphate => Geranyl diphosphate. Dimethylallyl diphosphate + Isopentenyl diphosphate <=> Diphosphate + Geranyl diphosphate (R01658, EC 2.5.1.1). Catalysed by geranylgeranyl diphosphate synthase, type II: FH779_10565.
Step 2: Geranyl diphosphate + Isopentenyl diphosphate => trans,trans-Farnesyl diphosphate. Geranyl diphosphate + Isopentenyl diphosphate <=> Diphosphate + trans,trans-Farnesyl diphosphate (R02003, EC 2.5.1.10). Catalysed by geranylgeranyl diphosphate synthase, type II: FH779_10565.
Step 3: trans,trans-Farnesyl diphosphate + Isopentenyl diphosphate => Geranylgeranyl diphosphate. trans,trans-Farnesyl diphosphate + Isopentenyl diphosphate <=> Diphosphate + Geranylgeranyl diphosphate (R02061, EC 2.5.1.29). Catalysed by geranylgeranyl diphosphate synthase, type II: FH779_10565.

## C5 isoprenoid biosynthesis, mevalonate pathway (module M00095, partly present)
Step 1: Acetyl-CoA <=> Acetoacetyl-CoA. 2 Acetyl-CoA <=> CoA + Acetoacetyl-CoA (R00238, EC 2.3.1.9). Catalysed by acetyl-CoA C-acetyltransferase: FH779_04355.
Step 2: Acetoacetyl-CoA + Acetyl-CoA => (S)-3-Hydroxy-3-methylglutaryl-CoA. (S)-3-Hydroxy-3-methylglutaryl-CoA + CoA <=> Acetyl-CoA + H2O + Acetoacetyl-CoA (R01978, EC 2.3.3.10). Catalysed by hydroxymethylglutaryl-CoA synthase: FH779_00080.
Step 3: (S)-3-Hydroxy-3-methylglutaryl-CoA => (R)-Mevalonate. Reaction R02082.
Step 4: (R)-Mevalonate => (R)-5-Phosphomevalonate. ATP + (R)-Mevalonate <=> ADP + (R)-5-Phosphomevalonate (R02245, EC 2.7.1.36). Catalysed by mevalonate kinase: FH779_00305.
Step 5: (R)-5-Phosphomevalonate => (R)-5-Diphosphomevalonate. Reaction R03245.
Step 6: (R)-5-Diphosphomevalonate => Isopentenyl diphosphate. ATP + (R)-5-Diphosphomevalonate <=> ADP + Orthophosphate + Isopentenyl diphosphate + CO2 (R01121, EC 4.1.1.33). Catalysed by diphosphomevalonate decarboxylase: FH779_15620.
Step 7: Isopentenyl diphosphate <=> Dimethylallyl diphosphate (R01123, EC 5.3.3.2). Catalysed by isopentenyl-diphosphate Delta-isomerase: FH779_13360.

## Further reactions
- (S)-3-Hydroxy-3-methylglutaryl-CoA <=> (R)-Mevalonate. (R)-Mevalonate + CoA + 2 NAD+ <=> (S)-3-Hydroxy-3-methylglutaryl-CoA + 2 NADH + 2 H+ (R02081, EC 1.1.1.88). Catalysed by hydroxymethylglutaryl-CoA reductase: FH779_16255.
- D-Glyceraldehyde 3-phosphate + Pyruvate <=> 1-Deoxy-D-xylulose 5-phosphate. Pyruvate + D-Glyceraldehyde 3-phosphate <=> 1-Deoxy-D-xylulose 5-phosphate + CO2 (R05636, EC 2.2.1.7). Catalysed by 1-deoxy-D-xylulose-5-phosphate synthase: FH779_00815.
- trans,trans-Farnesyl diphosphate => di-trans,poly-cis-Undecaprenyl diphosphate. trans,trans-Farnesyl diphosphate + 8 Isopentenyl diphosphate <=> di-trans,poly-cis-Undecaprenyl diphosphate + 8 Diphosphate (R06447, EC 2.5.1.31). Catalysed by undecaprenyl diphosphate synthase: FH779_00325.
- trans,trans-Farnesyl diphosphate => all-trans-Octaprenyl diphosphate. trans,trans-Farnesyl diphosphate + 5 Isopentenyl diphosphate <=> all-trans-Octaprenyl diphosphate + 5 Diphosphate (R09248, EC 2.5.1.90). Catalysed by octaprenyl-diphosphate synthase: FH779_05930.

## Modules complete in this genome
- C10-C20 isoprenoid biosynthesis, bacteria (M00364)
